Cell wall organisation > hemicellulose > xylan > biosynthesis > xylosyltransferase activities
Eucalyptus grandis, MapMan bin assignment (PLAZA 5.0)

Identifier: 21.2.2.1.3
Parent bin: Cell wall organisation > hemicellulose > xylan > biosynthesis
Child terms with annotated genes: Cell wall organisation > hemicellulose > xylan > biosynthesis > xylosyltransferase activities > xylosyltransferase (IRX9) (5); Cell wall organisation > hemicellulose > xylan > biosynthesis > xylosyltransferase activities > xylosyltransferase (IRX10) (2); Cell wall organisation > hemicellulose > xylan > biosynthesis > xylosyltransferase activities > xylosyltransferase (IRX14) (2)

Cell wall organisation > hemicellulose > xylan > biosynthesis > xylosyltransferase activities > xylosyltransferase (IRX9) (5):
- LOC104426539 (beta-1,4-xylosyltransferase IRX9)
- LOC104448057 (probable beta-1,4-xylosyltransferase IRX9H)
- LOC104436242 (probable beta-1,4-xylosyltransferase IRX9H)
- LOC104449209 (probable beta-1,4-xylosyltransferase IRX9H)
- LOC104435787 (beta-1,4-xylosyltransferase IRX9)

Cell wall organisation > hemicellulose > xylan > biosynthesis > xylosyltransferase activities > xylosyltransferase (IRX10) (2):
LOC104425757, LOC104453563

Cell wall organisation > hemicellulose > xylan > biosynthesis > xylosyltransferase activities > xylosyltransferase (IRX14) (2):
- LOC104457357 (probable beta-1,4-xylosyltransferase IRX14H)
- LOC104418533 (beta-1,4-xylosyltransferase IRX14)
